Inorganic Ion Transport and Metabolism in Flavobacterium frigoris DSM 15719
Subsystem of EMBL GEMs Flavobacterium frigoris DSM 15719, a genome-scale metabolic model of Flavobacterium frigoris DSM 15719. It holds 22 reactions and 10 genes.
The model file names no subsystems; reactions are grouped by the subsystem or pathway that their identifiers have in BiGG, VMH, KEGG or MetaCyc, so a group may be only a fragment of its pathway.

1. Arsenate reductase (ASR), EC 1.20.4.1
   Arsenate + 2 Reduced glutathione => Arsenite + Oxidized glutathione + H2O  (cytosol)
   Genes: WP_074724080.1

2. Cadmium (+2) transport in via permease (no H+) (CD2tpp)
   Cadmium [periplasm] => Cadmium [cytosol]

3. Chloride transport out via proton antiport (2:1) (periplasm) (CLt3_2pp)
   H+ [cytosol] + 2 Chloride [periplasm] => 2 Chloride [cytosol] + H+ [periplasm]
   Genes: WP_074724637.1

4. Cuprous Oxidase (Cu+1) (CU1Opp), EC 1.16.3
   4 Cu+ + 4 H+ + O2 => 4 Cu2+ + 2 H2O  (periplasm)
   Genes: WP_074721696.1

5. Iron (II) transport via ABC system (periplasm) (FE2abcpp)
   ATP [cytosol] + H2O [cytosol] + Fe2+ [periplasm] => ADP [cytosol] + Fe2+ [cytosol] + H+ [cytosol] + Phosphate [cytosol]
   Genes: WP_074721452.1 or WP_074722776.1

6. Fe-enterobactin transport via ABC system (periplasm) (FEENTERabcpp), EC 3.6.3.34
   ATP [cytosol] + H2O [cytosol] + Fe-enterobactin [periplasm] => ADP [cytosol] + Fe-enterobactin [cytosol] + H+ [cytosol] + Phosphate [cytosol]

7. Fe-enterobactin reduction (Fe(III)-unloading) (FEENTERR3)
   2 Fe-enterobactin + Reduced riboflavin => 2 Enterochelin + 2 Fe2+ + 2 H+ + Riboflavin  (cytosol)

8. Enterochelin transport (secretion periplasm) (FEENTERtex)
   Enterochelin [periplasm] + H+ [periplasm] => H+ [cytosol] + Enterochelin [extracellular space]

9. Ferroxidase (FEROpp), EC 1.16.3.1
   4 Fe2+ + 4 H+ + O2 => 4 Fe3+ + 2 H2O  (periplasm)
   Genes: WP_074721696.1

10. Potassium transport in via proton symport (periplasm) (Kt2pp)
   H+ [periplasm] + Potassium [periplasm] => H+ [cytosol] + Potassium [cytosol]
   Genes: WP_074723069.1

11. Magnesium (Mg+2) ABC transporter (ubtake, periplasm) (MG2uabcpp), EC 3.6.3.2
   ATP [cytosol] + H2O [cytosol] + Magnesium [periplasm] => ADP [cytosol] + H+ [cytosol] + Magnesium [cytosol] + Phosphate [cytosol]
   Genes: WP_074723219.1

12. Sodium proton antiporter (H:NA is 2) (periplasm) (NAt3_2pp)
   Sodium [cytosol] + 2 H+ [periplasm] => 2 H+ [cytosol] + Sodium [periplasm]
   Genes: WP_074722849.1

13. Sodium transport out via proton antiport (cytoplasm to periplasm) (NAt3pp)
   Sodium [cytosol] + H+ [periplasm] => H+ [cytosol] + Sodium [periplasm]
   Genes: WP_074720776.1

14. Ammonia reversible transport (periplasm) (NH4tpp)
   Ammonium [periplasm] <=> Ammonium [cytosol]
   Genes: WP_074724103.1 (can also be spontaneous)

15. Nitrite transport in via proton symport, reversible (periplasm) (NO2t2rpp)
   H+ [periplasm] + Nitrite [periplasm] <=> H+ [cytosol] + Nitrite [cytosol]

16. NO transport (diffusion) (NOtpp)
   Nitric oxide [periplasm] <=> Nitric oxide [cytosol]
   Genes: none (spontaneous)

17. O2 transport via diffusion (periplasm) (O2tpp)
   O2 [periplasm] <=> O2 [cytosol]
   Genes: none (spontaneous)

18. Salmochelin S4 Fe III transport via ABC system periplasm (SALCHS4FEabcpp)
   ATP [cytosol] + H2O [cytosol] + Salmochelin-S4-Fe-III [periplasm] => ADP [cytosol] + H+ [cytosol] + Phosphate [cytosol] + Salmochelin-S4-Fe-III [cytosol]

19. Salmochelin S4 Fe III reduction Fe III unloading (SALCHS4FER3)
   Reduced riboflavin + 2 Salmochelin-S4-Fe-III => 2 Fe2+ + 2 H+ + Riboflavin + 2 Salmochelin-S4  (cytosol)

20. Salmochelin S4 transport secretion periplasm (SALCHS4tex)
   H+ [periplasm] + Salmochelin-S4 [periplasm] => H+ [cytosol] + Salmochelin-S4 [extracellular space]

21. Sulfate transport via ABC system (periplasm) (SULabcpp), EC 3.6.3.25
   ATP [cytosol] + H2O [cytosol] + Sulfate [periplasm] => ADP [cytosol] + H+ [cytosol] + Phosphate [cytosol] + Sulfate [cytosol]

22. Zinc transport in via permease (no H+) (ZN2tpp)
   Zinc [periplasm] => Zinc [cytosol]